Purine nucleoside salvage in Pseudoroseicyclus tamaricis

Class: Purine metabolism. Proteins placed by automatic annotation (unreviewed entries).

Other members. Genes: GZA08_02815 (A0A6B2JX19)
